EMBL GEMs Planktothrix paucivesiculata PCC 9631: Reactions with no subsystem
Organism: Planktothrix paucivesiculata PCC 9631
12 reactions and 12 genes.

reaction | equation | compartment | EC | gene rule | PMID
ALAD_syn: L-alanine dehydrogenase | H+ + NADH + Ammonium + Pyruvate => L-Alanine + H2O + NAD+ | cytosol | 1.4.1.1 | WP_083622281.1 | -
Growth: Biomass reaction | 0.000215957 10-Formyltetrahydrofolate + 0.497466 L-Alanine + 0.000215957 S-Adenosyl-L-methionine + 0.286451 L-Arginine + 0.233442 L-Asparagine + 0.233442 L-Aspartate + 52.4155 ATP + 0.00504062 Calcium + 0.00504062 Chloride + 0.000557809 CoA + 9.68419e-05 Co2+ + 0.129292 CTP + 0.000686609 Cu2+ + 0.0886878 L-Cysteine + 0.0253397 DATP + 0.0261638 DCTP + 0.0261638 DGTP + 0.0253397 DTTP + 0.000215957 FAD + 0.00650293 Fe2+ + 0.00756142 Fe3+ + 0.254849 L-Glutamine + 0.254849 L-Glutamate + 0.59329 Glycine + 0.208303 GTP + 47.0666 H2O + 0.0917461 L-Histidine + 0.281354 L-Isoleucine + 0.189029 Potassium + 0.436303 L-Leucine + 0.332324 L-Lysine + 0.148832 L-Methionine + 0.00840103 Magnesium + 0.000215957 5,10-Methylenetetrahydrofolate + 0.000669178 Mn2+ + 9.68419e-05 Menaquinol 8 + 0.00177318 NAD+ + 0.000432883 NADP+ + 0.179414 L-Phenylalanine + 0.214074 L-Proline + 0.000215957 Pyridoxal 5'-phosphate + 0.000215957 Riboflavin + 0.208977 L-Serine + 0.004201 Sulfate + 0.000215957 5,6,7,8-Tetrahydrofolate + 0.000215957 Thiamine diphosphate + 0.245675 L-Threonine + 0.0550478 L-Tryptophan + 0.133541 L-Tyrosine + 0.0968419 Undecaprenyl-diphospho-N-acetylmuramoyl-(N-acetylglucosamine)-L-ala-D-glu-meso-2,6-diaminopimeloyl-D-ala-D-ala + 0.139553 UTP + 0.409798 L-Valine + 0.000330231 Zinc => 52.2462 ADP + 52.2462 H+ + 52.242 Phosphate + 0.749462 Diphosphate | cytosol | - | - | -
CPPPGOAN2_1: Oxygen Independent coproporphyrinogen-III oxidase | 2 S-Adenosyl-L-methionine + Coproporphyrinogen III + 2 NADPH + 2 Ferredoxin (oxidized form 4:2) => 2 CO2 + 2 5'-Deoxyadenosine + 2 H+ + 2 L-Methionine + 2 NADP+ + Protoporphyrinogen IX + 2 Ferredoxin (reduced form 4:2) | cytosol | - | WP_083624170.1 | -
CYSTAi: Cysteine transaminase irreversible | L-Glutamate + Mercaptopyruvate => 2-Oxoglutarate + L-Cysteine | cytosol | 2.6.1.3 | - | -
CYSLY3: Cysteine lyase (nadph) | L-Cysteine + H+ + NADPH => L-Alanine + Hydrogen sulfide + NADP+ | cytosol | - | WP_083617951.1 | -
FLDO: NAD(P)H-flavin oxidoreductase | Reduced FMN + NADP+ => FMN + H+ + NADPH | cytosol | 1.5.1.39 | WP_083617403.1 | -
GRXR: Glutaredoxin reductase | Glutaredoxin (oxidized) + 2 Reduced glutathione => Glutaredoxin (reduced) + Oxidized glutathione | cytosol | 1.8.4.2 | WP_083616119.1 or WP_083616538.1 or WP_083621525.1 or WP_083621841.1 | -
KARA1i: Acetohydroxy acid isomeroreductase | (S)-2-Acetolactate + H+ + NADPH => (R)-2,3-Dihydroxy-3-methylbutanoate + NADP+ | cytosol | 1.1.1.86 | WP_083620112.1 | -
MMSAD1_1: Methylmalonate semialdehyde dehydrogenase | CoA + NAD+ + 2R 2 Methyl 3 oxopropanoate => CO2 + NADH + Propanoyl-CoA | cytosol | - | WP_083617873.1 | -
NCTPPRT: Nicotinate phosphoribosyltransferase | Nicotinate D-ribonucleotide + Diphosphate <=> H+ + Nicotinate + 5-Phospho-alpha-D-ribose 1-diphosphate | cytosol | - | - | -
ASR2: Arsenate reductase (thioredoxin) | Arsenate + Reduced thioredoxin => Arsenite + H2O + Oxidized thioredoxin | cytosol | 1.20.4.4 | WP_083617405.1 | -
FTR: Ferredoxin thioredoxin reductase | 2 H+ + Oxidized thioredoxin + 2 Reduced ferredoxin => Reduced thioredoxin + 2 Oxidized ferredoxin | cytosol | 1.8.7.2 | WP_083618550.1 | -